D-glucarate degradation in Massilia litorea

Class: Carbohydrate acid metabolism. Proteins placed by automatic annotation (unreviewed entries).

Sub-pathway: 2,5-dioxopentanoate from D-glucarate
Step 1 of 2: glucarate dehydratase (EC 4.2.1.40). Genes: gudD (LPB04_15240, A0A7L9U1N9)
  D-glucarate = 5-dehydro-4-deoxy-D-glucarate + H2O [RHEA:14573]
Step 2 of 2: 5-dehydro-4-deoxyglucarate dehydratase (EC 4.2.1.41). Genes: kdgD (LPB04_16825, A0A7L9U3C2)
  5-dehydro-4-deoxy-D-glucarate + H(+) = 2,5-dioxopentanoate + CO2 + H2O [RHEA:24608]
